Oxidative phosphorylation in Nitrosomonas ureae

Class: Energy metabolism. Proteins placed by automatic annotation (unreviewed entries).

Member: cytochrome-c oxidase (EC 7.1.1.9). Genes: SAMN05216406_1132 (A0A2T5IU44)
  4 Fe(II)-[cytochrome c] + O2 + 8 H(+)(in) = 4 Fe(III)-[cytochrome c] + 2 H2O + 4 H(+)(out) [RHEA:11436]
